Pathway: Fructose and mannose metabolism - Muriicola soli
KEGG pathway mur00051
Organism: Muriicola soli (Prokaryotes > Bacteria > Bacteroidota > Muriicola)
Genes are placed on KEGG's reference pathway by orthology. The organism may not use every step.
Class: Metabolism > Carbohydrate metabolism

GDP-Man biosynthesis, Fru-6P => GDP-Man (module M01000, complete in this genome)
1. D-Fructose 6-phosphate <=> D-Mannose 6-phosphate. D-Mannose 6-phosphate <=> D-Fructose 6-phosphate (R00772, EC 5.3.1.8). Catalysed by mannose-6-phosphate isomerase: EQY75_02825.
2. D-Mannose 6-phosphate <=> D-Mannose 1-phosphate (R01818, EC 5.4.2.8). Catalysed by phosphomannomutase: glmM (EQY75_05915).
3. D-Mannose 1-phosphate => GDP-mannose. GTP + D-Mannose 1-phosphate <=> Diphosphate + GDP-mannose (R00885, EC 2.7.7.13). Catalysed by mannose-1-phosphate guanylyltransferase: EQY75_10385.

Further reactions
  GDP-mannose => GDP-4-dehydro-6-deoxy-D-mannose. GDP-mannose <=> GDP-4-dehydro-6-deoxy-D-mannose + H2O (R00888, EC 4.2.1.47). Catalysed by GDPmannose 4,6-dehydratase: gmd (EQY75_13165).
  D-Fructose => D-Fructose 6-phosphate. ATP + D-Fructose <=> ADP + D-Fructose 6-phosphate (R00760, EC 2.7.1.4). Catalysed by fructokinase: EQY75_12275.
  D-Fructose 6-phosphate => D-Fructose 1,6-bisphosphate. ATP + D-Fructose 6-phosphate <=> ADP + D-Fructose 1,6-bisphosphate (R00756, EC 2.7.1.11). Catalysed by 6-phosphofructokinase 1: pfkA (EQY75_04460).
  D-Fructose 1,6-bisphosphate => D-Fructose 6-phosphate. D-Fructose 1,6-bisphosphate + H2O <=> D-Fructose 6-phosphate + Orthophosphate (R00762, EC 3.1.3.11). Catalysed by fructose-1,6-bisphosphatase I: EQY75_00500.
  D-Fructose 1,6-bisphosphate <=> D-Glyceraldehyde 3-phosphate. D-Fructose 1,6-bisphosphate <=> Glycerone phosphate + D-Glyceraldehyde 3-phosphate (R01068, EC 4.1.2.13). Catalysed by fructose-bisphosphate aldolase, class II: fbaA (EQY75_02125).
  D-Glyceraldehyde 3-phosphate <=> Glycerone phosphate (R01015, EC 5.3.1.1). Catalysed by triosephosphate isomerase (TIM): EQY75_09480.
  D-Fructose 1-phosphate <=> Glycerone phosphate + D-Glyceraldehyde (R02568, EC 4.1.2.13). Catalysed by fructose-bisphosphate aldolase, class II: fbaA.
  Fructan => D-Fructose. Fructan(n+1) + H2O <=> D-Fructose + Fructan(n) (R00879, EC 3.2.1.80). Catalysed by fructan beta-fructosidase: EQY75_11130.
  D-Allose 6-phosphate <=> D-Allulose 6-phosphate (R09030, EC 5.3.1.6). Catalysed by ribose 5-phosphate isomerase B: rpiB (EQY75_12985).

Modules complete in this genome
  GDP-Man biosynthesis, Fru-6P => GDP-Man (M01000)
